Monobactam biosynthesis - Halobacillus shinanisalinarum
KEGG pathway hshi00261
Organism: Halobacillus shinanisalinarum (Prokaryotes > Bacteria > Bacilli > Halobacillus)
The steps and any description are KEGG's general ones. This genome's genes are matched to them by orthology.
Class: Metabolism > Biosynthesis of other secondary metabolites

Monobactams are beta-lactam antibiotics containing a monocyclic beta-lactam nucleus, which is structurally different from penicillin and cephalosporin core structures with another fused ring. This diagram shows biosynthesis of nocardicin A, a naturally occurring monobactam, via the pentapeptide formed by condensation of L-4-hydroxyphenylglycine (L-pHPG), L-arginine and L-serine. Other naturally occurring monobactams are also shown but the biosynthetic pathway is not yet fully characterized. Sulfazecin and other 3-aminomonobactamic acid derivatives are derived from serine or threonine, and tabtoxinine-beta-lactam is a phytotoxin. Aztreonam, a synthetic monobactam originally isolated as SQ 26,180 from Chromobacterium violaceum, is the first clinically used monobactam.

Reactions:
  L-Aspartate => 4-Phospho-L-aspartate. ATP + L-Aspartate <=> ADP + 4-Phospho-L-aspartate (R00480, EC 2.7.2.4). Catalysed by aspartate kinase: MUO14_01400, dapG (MUO14_23300).
  Sulfate => Adenylyl sulfate. ATP + Sulfate <=> Diphosphate + Adenylyl sulfate (R00529, EC 2.7.7.4). Catalysed by sulfate adenylyltransferase: sat (MUO14_22585).
  Pyruvate + L-Aspartate 4-semialdehyde => (2S,4S)-4-Hydroxy-2,3,4,5-tetrahydrodipicolinate. L-Aspartate 4-semialdehyde + Pyruvate <=> (2S,4S)-4-Hydroxy-2,3,4,5-tetrahydrodipicolinate + H2O (R10147, EC 4.3.3.7). Catalysed by 4-hydroxy-tetrahydrodipicolinate synthase: dapA (MUO14_07535), dapA (MUO14_11395), hpaI (MUO14_16480), dapA (MUO14_23305).
  (2S,4S)-4-Hydroxy-2,3,4,5-tetrahydrodipicolinate => 2,3,4,5-Tetrahydrodipicolinate. 2,3,4,5-Tetrahydrodipicolinate + NAD+ + H2O <=> (2S,4S)-4-Hydroxy-2,3,4,5-tetrahydrodipicolinate + NADH + H+ (R04198, EC 1.17.1.8). Catalysed by 4-hydroxy-tetrahydrodipicolinate reductase: dapB (MUO14_00705).
  (2S,4S)-4-Hydroxy-2,3,4,5-tetrahydrodipicolinate => 2,3,4,5-Tetrahydrodipicolinate. 2,3,4,5-Tetrahydrodipicolinate + NADP+ + H2O <=> (2S,4S)-4-Hydroxy-2,3,4,5-tetrahydrodipicolinate + NADPH + H+ (R04199, EC 1.17.1.8). Catalysed by 4-hydroxy-tetrahydrodipicolinate reductase: dapB.

Other genes on the map:
  asd (MUO14_23295): aspartate-semialdehyde dehydrogenase [K00133; EC 1.2.1.11]
